Aflatoxin biosynthesis in Leishmania donovani
Subsystem of Path2Models BMID000000142254, a genome-scale metabolic model of Leishmania donovani. It holds 1 reaction and 1 gene.
The model assigns no subsystems; reactions are grouped by the KEGG pathway of their KEGG reaction, so a group may be only a fragment of its pathway. Arrows are two-way because the pipeline did not curate directions.

reaction | equation | compartment | EC | gene rule | PMID
MNXR358_i: Acetyl-CoA:carbon-dioxide ligase (ADP-forming) | H(+) + malonyl-CoA(5-) + ADP + phosphate ⇌ acetyl-CoA(4-) + ATP + bicarbonate | intracellular | 6.4.1.2 | LDBPK_313080 | -